# Arachidonic acid metabolism - Zalophus californianus (California sea lion)
KEGG pathway zca00590
Organism: Zalophus californianus (California sea lion) (Eukaryotes > Animals > Mammals > Carnivora)
The steps and any description are KEGG's general ones. This genome's genes are matched to them by orthology.
Class: Metabolism > Lipid metabolism

[Reactions]
* Phosphatidylcholine <=> Arachidonate. Phosphatidylcholine + H2O <=> 1-Acyl-sn-glycero-3-phosphocholine + Arachidonate (R01317, EC 3.1.1.4). Catalysed by secretory phospholipase A2: PLA2G1B (113912807), PLA2G3 (113913331), 113915369, PLA2G12B (113923476), PLA2G12A (113924303), PLA2G2C (113927001), 113933017, PLA2G2F (113937702), PLA2G2D (113938253), PLA2G5 (113939618); phospholipase B1, membrane-associated: PLB1 (113938158); cytosolic phospholipase A2: PLA2G4D (113909202), PLA2G4F (113910110), PLA2G4E (113910160), PLA2G4A (113933605); calcium-independent phospholipase A2: PLA2G6 (113922061); HRAS-like suppressor 3: 113913759, PLAAT3 (113914323).
* Arachidonate => Prostaglandin G2. Arachidonate + 2 Oxygen <=> Prostaglandin G2 (R01590, EC 1.14.99.1). Catalysed by prostaglandin-endoperoxide synthase 1: PTGS1 (113935079); prostaglandin-endoperoxide synthase 2: PTGS2 (113933515).
* Prostaglandin G2 => Prostaglandin H2. Prostaglandin H2 + Acceptor + H2O <=> Prostaglandin G2 + Reduced acceptor (R00073, EC 1.14.99.1). Catalysed by prostaglandin-endoperoxide synthase 1: PTGS1; prostaglandin-endoperoxide synthase 2: PTGS2.
* Prostaglandin F2alpha => 15-Keto-prostaglandin F2alpha. Prostaglandin F2alpha + NAD+ <=> 15-Keto-prostaglandin F2alpha + NADH + H+ (R02683, EC 1.1.1.141). Catalysed by 15-hydroxyprostaglandin dehydrogenase (NAD): HPGD (113925944).
* Prostaglandin H2 <=> Prostaglandin E2 (R02265, EC 5.3.99.3). Catalysed by microsomal prostaglandin-E synthase 2: PTGES2 (113934880); microsomal prostaglandin-E synthase 1: PTGES (113935055); cytosolic prostaglandin-E synthase: PTGES3 (113921896).
* Prostaglandin E2 => (5Z,13E)-11alpha-Hydroxy-9,15-dioxoprost-5,13-dienoate. Prostaglandin E2 + NAD+ <=> (5Z,13E)-11alpha-Hydroxy-9,15-dioxoprost-5,13-dienoate + NADH + H+ (R02580, EC 1.1.1.141). Catalysed by 15-hydroxyprostaglandin dehydrogenase (NAD): HPGD.
* (5Z,13E)-11alpha-Hydroxy-9,15-dioxoprost-5,13-dienoate => (5Z)-11alpha-Hydroxy-9,15-dioxoprostanoate. (5Z)-11alpha-Hydroxy-9,15-dioxoprostanoate + NAD+ <=> (5Z,13E)-11alpha-Hydroxy-9,15-dioxoprost-5,13-dienoate + NADH + H+ (R04556, EC 1.3.1.48). Catalysed by prostaglandin reductase 3: PTGR3 (113912324); prostaglandin reductase 1: 113909316, 113920089, PTGR1 (113934073); prostaglandin reductase 2: PTGR2 (113909880).
* (5Z,13E)-11alpha-Hydroxy-9,15-dioxoprost-5,13-dienoate => (5Z)-11alpha-Hydroxy-9,15-dioxoprostanoate. (5Z)-11alpha-Hydroxy-9,15-dioxoprostanoate + NADP+ <=> (5Z,13E)-11alpha-Hydroxy-9,15-dioxoprost-5,13-dienoate + NADPH + H+ (R04557, EC 1.3.1.48). Catalysed by prostaglandin reductase 3: PTGR3; prostaglandin reductase 1: 113909316, 113920089, PTGR1; prostaglandin reductase 2: PTGR2.
* Prostaglandin E2 => Prostaglandin F2alpha. Prostaglandin F2alpha + NADP+ <=> Prostaglandin E2 + NADPH + H+ (R02581, EC 1.1.1.184, 1.1.1.189). Catalysed by carbonyl reductase 1: 113918461; carbonyl reductase 2: 113939767; carbonyl reductase 3: 113918757.
* Prostaglandin H2 <=> Prostaglandin D2 (R02266, EC 5.3.99.2). Catalysed by prostaglandin-H2 D-isomerase: PTGDS (113934631); prostaglandin-H2 D-isomerase / glutathione transferase: HPGDS (113924932).
* Prostaglandin D2 => 11-epi-Prostaglandin F2alpha. 11-epi-Prostaglandin F2alpha + NADP+ <=> Prostaglandin D2 + H+ + NADPH (R02799, EC 1.1.1.188). Catalysed by aldo-keto reductase family 1 member C3: 113921662.
* Prostaglandin H2 <=> Prostaglandin I2 (R02267, EC 5.3.99.4). Catalysed by prostacyclin synthase: PTGIS (113938092).
* Prostaglandin H2 <=> Thromboxane A2 (R02268, EC 5.3.99.5). Catalysed by thromboxane-A synthase: TBXAS1 (113911732).
* Prostaglandin H2 => Prostaglandin F2alpha. Thioredoxin + Prostaglandin H2 <=> Thioredoxin disulfide + Prostaglandin F2alpha (R09506, EC 1.11.1.20). Catalysed by prostamide/prostaglandin F2alpha synthase: PRXL2B (113939340).
* Arachidonate => 15(S)-HPETE. Arachidonate + Oxygen <=> 15(S)-HPETE (R01593, EC 1.13.11.33). Catalysed by arachidonate 15-lipoxygenase: 113908304; arachidonate 15-lipoxygenase (second type) / 8-lipoxygenase (S-type): ALOX15B (113907894).
* 15(S)-HPETE => (15S)-15-Hydroxy-5,8,11-cis-13-trans-eicosatetraenoate. 2 Glutathione + 15(S)-HPETE <=> Glutathione disulfide + (15S)-15-Hydroxy-5,8,11-cis-13-trans-eicosatetraenoate + H2O (R07035, EC 1.11.1.12). Catalysed by phospholipid-hydroperoxide glutathione peroxidase: GPX4 (113916983).
* 15(S)-HPETE <=> 15H-11,12-EETA (R07042, EC 1.14.14.1). Catalysed by cytochrome P450 family 2 subfamily C: 113919561, 113923367, 113923499; cytochrome P450 family 2 subfamily J: 113926705.
* 15H-11,12-EETA => 11,12,15-THETA. 15H-11,12-EETA + H2O <=> 11,12,15-THETA (R07044, EC 1.14.14.1). Catalysed by cytochrome P450 family 2 subfamily J: 113926705.
* 15(S)-HPETE <=> 11H-14,15-EETA (R07043, EC 1.14.14.1). Catalysed by cytochrome P450 family 2 subfamily C: 113919561, 113923367, 113923499; cytochrome P450 family 2 subfamily J: 113926705.
* 11H-14,15-EETA => 11,14,15-THETA. 11H-14,15-EETA + H2O <=> 11,14,15-THETA (R07045, EC 1.14.14.1). Catalysed by cytochrome P450 family 2 subfamily J: 113926705.
* Arachidonate => 5(S)-HPETE. Arachidonate + Oxygen <=> 5(S)-HPETE (R01595, EC 1.13.11.34). Catalysed by arachidonate 5-lipoxygenase: ALOX5 (113923418).
* 5(S)-HPETE => Leukotriene A4. 5(S)-HPETE <=> Leukotriene A4 + H2O (R03058, EC 1.13.11.34). Catalysed by arachidonate 5-lipoxygenase: ALOX5.
* Leukotriene A4 => Leukotriene B4. Leukotriene A4 + H2O <=> Leukotriene B4 (R03057, EC 3.3.2.6). Catalysed by leukotriene-A4 hydrolase: LTA4H (113921605).
* Leukotriene B4 => 12-Keto-leukotriene B4. Leukotriene B4 + NAD+ <=> 12-Keto-leukotriene B4 + H+ + NADH (R03863, EC 1.3.1.48). Catalysed by prostaglandin reductase 3: PTGR3; prostaglandin reductase 1: 113909316, 113920089, PTGR1; prostaglandin reductase 2: PTGR2.
* Leukotriene B4 => 12-Keto-leukotriene B4. Leukotriene B4 + NADP+ <=> 12-Keto-leukotriene B4 + H+ + NADPH (R03864, EC 1.3.1.48). Catalysed by prostaglandin reductase 3: PTGR3; prostaglandin reductase 1: 113909316, 113920089, PTGR1; prostaglandin reductase 2: PTGR2.
* Leukotriene B4 => 20-OH-Leukotriene B4. Leukotriene B4 + [Reduced NADPH---hemoprotein reductase] + Oxygen <=> 20-OH-Leukotriene B4 + [Oxidized NADPH---hemoprotein reductase] + H2O (R03866, EC 1.14.14.94). Catalysed by phylloquinone omega-hydroxylase / docosahexaenoic acid omega-hydroxylase / leukotriene-B4 20-monooxygenase: 113917975.
* Leukotriene A4 => Leukotriene C4. Leukotriene A4 + Glutathione <=> Leukotriene C4 (R03059, EC 4.4.1.20). Catalysed by leukotriene-C4 synthase: LTC4S (113929399).
* Leukotriene C4 => Leukotriene D4. Leukotriene C4 + H2O <=> Leukotriene D4 + L-Glutamate (R09875, EC 3.4.19.14). Catalysed by gamma-glutamyltranspeptidase / glutathione hydrolase / leukotriene-C4 hydrolase: GGT1 (113912553), GGT5 (113913125).
* 5(S)-HPETE => 5(S)-HETE. 2 Glutathione + 5(S)-HPETE <=> Glutathione disulfide + 5(S)-HETE + H2O (R07034, EC 1.11.1.12). Catalysed by phospholipid-hydroperoxide glutathione peroxidase: GPX4.
* Arachidonate => 12(S)-HPETE. Arachidonate + Oxygen <=> 12(S)-HPETE (R01596, EC 1.13.11.31). Catalysed by arachidonate 12-lipoxygenase: ALOX12 (113907925), 113939134.
* 12(S)-HPETE <=> Hepoxilin A3 (R07039, EC 5.4.4.7). Catalysed by hydroperoxy icosatetraenoate dehydratase/isomerase: ALOXE3 (113939629).
* 12(S)-HPETE <=> Hepoxilin B3 (R07040, EC 5.4.4.7). Catalysed by hydroperoxy icosatetraenoate dehydratase/isomerase: ALOXE3.
* 12(S)-HPETE => 12(S)-HETE. 2 Glutathione + 12(S)-HPETE <=> Glutathione disulfide + 12(S)-HETE + H2O (R13043, EC 1.11.1.12). Catalysed by phospholipid-hydroperoxide glutathione peroxidase: GPX4.
* 12(S)-HPETE => 12-OxoETE. 12(S)-HPETE <=> 12-OxoETE + H2O (R13045, EC 4.2.1.152). Catalysed by hydroperoxy icosatetraenoate dehydratase/isomerase: ALOXE3.
* Arachidonate => 12(R)-HPETE. Arachidonate + Oxygen <=> 12(R)-HPETE (R07038, EC 1.13.11.-). Catalysed by arachidonate 12-lipoxygenase (R-type): ALOX12B (113907919).
* 12(R)-HPETE => 12-OxoETE. 12(R)-HPETE <=> 12-OxoETE + H2O (R13044, EC 4.2.1.152). Catalysed by hydroperoxy icosatetraenoate dehydratase/isomerase: ALOXE3.
* Arachidonate => 20-HETE. Arachidonate + [Reduced NADPH---hemoprotein reductase] + Oxygen <=> 20-HETE + [Oxidized NADPH---hemoprotein reductase] + H2O (R07041, EC 1.14.14.80). Catalysed by long-chain fatty acid omega-monooxygenase: 113924381; long-chain fatty acid omega-monooxygenase: 113926815, 113926818; phylloquinone omega-hydroxylase / docosahexaenoic acid omega-hydroxylase / leukotriene-B4 20-monooxygenase: 113917975.
* Arachidonate => 19(S)-HETE. Arachidonate + [Reduced NADPH---hemoprotein reductase] + Oxygen <=> 19(S)-HETE + [Oxidized NADPH---hemoprotein reductase] + H2O (R07046, EC 1.14.14.1, 1.14.14.80, 1.14.14.-). Catalysed by cytochrome P450 family 2 subfamily E1: 113923429; cytochrome P450 family 2 subfamily J: 113926705; long-chain fatty acid omega-monooxygenase: 113924381; long-chain fatty acid omega-monooxygenase: 113926815, 113926818.
* Arachidonate => 14,15-EET. Arachidonate + Oxygen + NADPH + H+ <=> 14,15-EET + NADP+ + H2O (R07048, EC 1.14.14.1). Catalysed by cytochrome P450 family 2 subfamily B: 113936245, 113936360; cytochrome P450 family 2 subfamily C: 113919561, 113923367, 113923499; cytochrome P450 family 2 subfamily J: 113926705.
* 14,15-EET => 14,15-DHET. 14,15-EET + H2O <=> 14,15-DHET (R07108, EC 3.3.2.10). Catalysed by soluble epoxide hydrolase / lipid-phosphate phosphatase: EPHX2 (113924682).
* Arachidonate => 11,12-EET. Arachidonate + Oxygen + NADPH + H+ <=> 11,12-EET + NADP+ + H2O (R07050, EC 1.14.14.1). Catalysed by cytochrome P450 family 2 subfamily B: 113936245, 113936360; cytochrome P450 family 2 subfamily C: 113919561, 113923367, 113923499; cytochrome P450 family 2 subfamily J: 113926705; long-chain fatty acid omega-monooxygenase: 113926815, 113926818.
* 11,12-EET => 11,12-DHET. 11,12-EET + H2O <=> 11,12-DHET (R07109, EC 3.3.2.10). Catalysed by soluble epoxide hydrolase / lipid-phosphate phosphatase: EPHX2.
* Arachidonate => 8,9-EET. Arachidonate + Oxygen + NADPH + H+ <=> 8,9-EET + NADP+ + H2O (R07051, EC 1.14.14.1). Catalysed by cytochrome P450 family 2 subfamily B: 113936245, 113936360; cytochrome P450 family 2 subfamily C: 113919561, 113923367, 113923499; cytochrome P450 family 2 subfamily J: 113926705.
* 8,9-EET => 8,9-DHET. 8,9-EET + H2O <=> 8,9-DHET (R07110, EC 3.3.2.10). Catalysed by soluble epoxide hydrolase / lipid-phosphate phosphatase: EPHX2.
* Arachidonate => 5,6-EET. Arachidonate + Oxygen + NADPH + H+ <=> 5,6-EET + NADP+ + H2O (R07052, EC 1.14.14.1). Catalysed by cytochrome P450 family 2 subfamily B: 113936245, 113936360; cytochrome P450 family 2 subfamily C: 113919561, 113923367, 113923499; cytochrome P450 family 2 subfamily J: 113926705.
* 5,6-EET => 5,6-DHET. 5,6-EET + H2O <=> 5,6-DHET (R07111, EC 3.3.2.10). Catalysed by soluble epoxide hydrolase / lipid-phosphate phosphatase: EPHX2.
* Arachidonate => 8(S)-HPETE. Arachidonate + Oxygen <=> 8(S)-HPETE (R07053, EC 1.13.11.-). Catalysed by arachidonate 15-lipoxygenase (second type) / 8-lipoxygenase (S-type): ALOX15B.
* Arachidonate => 16(R)-HETE. Arachidonate + Oxygen + NADPH + H+ <=> 16(R)-HETE + NADP+ + H2O (R07054, EC 1.14.14.1). Catalysed by cytochrome P450 family 2 subfamily C: 113919561, 113923367, 113923499.
